Coenzyme F0 biosynthesis in Streptomyces sioyaensis

Class: Cofactor biosynthesis. Proteins placed by automatic annotation (unreviewed entries).

Member: 5-amino-6-(D-ribitylamino)uracil--L-tyrosine 4-hydroxyphenyl transferase (EC 2.5.1.147); 7,8-didemethyl-8-hydroxy-5-deazariboflavin synthase (EC 4.3.1.32). Genes: EST54_19915 (A0A4V1NPJ8)
  5-amino-6-(D-ribitylamino)uracil + L-tyrosine + S-adenosyl-L-methionine = 5-amino-5-(4-hydroxybenzyl)-6-(D-ribitylimino)-5,6-dihydrouracil + 2-iminoacetate + 5'-deoxyadenosine + L-methionine + H(+) [RHEA:55200]
  5-amino-5-(4-hydroxybenzyl)-6-(D-ribitylimino)-5,6-dihydrouracil + S-adenosyl-L-methionine = 7,8-didemethyl-8-hydroxy-5-deazariboflavin + 5'-deoxyadenosine + L-methionine + NH4(+) + H(+) [RHEA:55204]
